Pathway: Selenocompound metabolism - Geoglobus ahangari
KEGG pathway gah00450
Organism: Geoglobus ahangari (Prokaryotes > Archaea > Methanobacteriota > Geoglobus)
The steps and any description are KEGG's general ones. This genome's genes are matched to them by orthology.
Class: Metabolism > Metabolism of other amino acids

[Reactions]
- Selenate => Adenylyl selenate. ATP + Selenate <=> Diphosphate + Adenylyl selenate (R04929, EC 2.7.7.4). Catalysed by sulfate adenylyltransferase: GAH_01481, GAH_02067.
- Selenohomocysteine => L-Selenomethionine. Selenohomocysteine + 5-Methyltetrahydropteroyltri-L-glutamate <=> L-Selenomethionine + Tetrahydropteroyltri-L-glutamate (R09365, EC 2.1.1.14). Catalysed by 5-methyltetrahydropteroyltriglutamate--homocysteine methyltransferase: GAH_01532.
- L-Selenomethionine => Selenomethionyl-tRNA(Met). ATP + L-Selenomethionine + tRNA(Met) <=> AMP + Diphosphate + Selenomethionyl-tRNA(Met) (R04773, EC 6.1.1.10). Catalysed by methionyl-tRNA synthetase: GAH_00129.
- Selenite => Hydrogen selenide. Hydrogen selenide + 3 NADP+ + 3 H2O <=> Selenite + 3 NADPH + 5 H+ (R03596, EC 1.8.1.9). Catalysed by thioredoxin reductase (NADPH): GAH_01912.
- Methylselenic acid => Methaneselenol. 2 NADPH + 2 H+ + Methylselenic acid <=> 2 NADP+ + 2 H2O + Methaneselenol (R09372, EC 1.8.1.9). Catalysed by thioredoxin reductase (NADPH): GAH_01912.
